# Vesicle trafficking > post-Golgi trafficking > clathrin coated vesicle (CCV) machinery > AP-1 trans-Golgi network cargo adaptor complex > medium subunit mu (AP1M)

Organism: Elaeis guineensis
Source: MapMan bin assignment (PLAZA 5.0)

Genes assigned to this bin (2):
- p5.00_sc00008_p0098
- p5.00_sc00061_p0012

Identifier: 22.3.1.2.3
Parent bin: Vesicle trafficking > post-Golgi trafficking > clathrin coated vesicle (CCV) machinery > AP-1 trans-Golgi network cargo adaptor complex
